Prevotella sp oral taxon 473 str F0040 (ModelSEED/AGORA2_models): Inorganic Ion Transport and Metabolism
Organism: Alloprevotella sp. oral taxon 473
6 reactions.
The model file names no subsystems; reactions are grouped by the subsystem or pathway that their identifiers have in BiGG, VMH, KEGG or MetaCyc, so a group may be only a fragment of its pathway.

- ATP [cytoplasm] + Fe2+ [periplasm] + H2O [cytoplasm] → ADP [cytoplasm] + Fe2+ [cytoplasm] + H+ [cytoplasm] + phosphate [cytoplasm]. iron (II) transport via ABC system, periplasmatic, no gene assigned.
- ATP [cytoplasm] + Fe3+ [periplasm] + H2O [cytoplasm] → ADP [cytoplasm] + Fe3+ [cytoplasm] + H+ [cytoplasm] + phosphate [cytoplasm]. iron (III) transport via ABC system, periplasmatic (EC 3.6.3.30), no gene assigned.
- ATP [cytoplasm] + H2O [cytoplasm] + Hg2+ [cytoplasm] → ADP [cytoplasm] + H+ [cytoplasm] + Hg2+ [periplasm] + phosphate [cytoplasm]. Mercury (Hg+2) ABC transporter, periplasmatic, no gene assigned.
- H+ [periplasm] + potassium [cytoplasm] → H+ [cytoplasm] + potassium [periplasm]. potassium proton antiporter irreversible, periplasmatic, no gene assigned.
- H+ [periplasm] + sulfate [periplasm] ⇌ H+ [cytoplasm] + sulfate [cytoplasm]. sulfate transport in via proton symport, periplasmatic, no gene assigned.
- ATP [cytoplasm] + H2O [cytoplasm] + Zinc [periplasm] → ADP [cytoplasm] + H+ [cytoplasm] + phosphate [cytoplasm] + Zinc [cytoplasm]. zinc transport via ABC system, periplasmatic (EC 3.6.3.5), no gene assigned.